A KEGG organism pathway
Organism: Thermoproteus tenax (Prokaryotes > Archaea > Thermoproteota > Thermoproteus)
The steps and any description are KEGG's general ones. This genome's genes are matched to them by orthology.

## Genes
  fadD (TTX_1025): long-chain-fatty-acid---CoA ligase [K01897; EC 6.2.1.3]
  mvk (TTX_1803): Mevalonate kinase [K00869; EC 2.7.1.36]
  icd (TTX_1489): isocitrate dehydrogenase [K00031; EC 1.1.1.42]
  sodA (TTX_0908): superoxide dismutase [Fe] [K04564; EC 1.15.1.1]

This pathway is Peroxisome - Thermoproteus tenax.
KEGG pathway ttn04146
Class: Cellular Processes > Transport and catabolism

Peroxisomes are essential organelles that play a key role in redox signalling and lipid homeostasis. They contribute to many crucial metabolic processes such as fatty acid oxidation, biosynthesis of ether lipids and free radical detoxification. The biogenesis of peroxisomes starts with the early peroxins PEX3, PEX16 and PEX19 and proceeds via several steps. The import of membrane proteins into peroxisomes needs PEX19 for recognition, targeting and insertion via docking at PEX3. Matrix proteins in the cytosol are recognized by peroxisomal targeting signals (PTS) and transported to the docking complex at the peroxisomal membrane. Peroxisomes' deficiencies lead to severe and often fatal inherited peroxisomal disorders (PD). PDs are usually classified in two groups. The first group is disorders of peroxisome biogenesis which include Zellweger syndrome, and the second group is single peroxisomal enzyme deficiencies.
